Glycogen biosynthesis in Candidatus Velamenicoccus archaeovorus

Class: Glycan biosynthesis. Proteins placed by automatic annotation (unreviewed entries).

Member: glucose-1-phosphate adenylyltransferase (EC 2.7.7.27). Genes: glgC (BU251_04035, A0A410P462)
  alpha-D-glucose 1-phosphate + ATP + H(+) = ADP-alpha-D-glucose + diphosphate [RHEA:12120]
Member: starch synthase (EC 2.4.1.21). Genes: glgA (BU251_00165, A0A410P257), glgA (BU251_01305, A0A410P2R6)
  [(1->4)-alpha-D-glucosyl](n) + ADP-alpha-D-glucose = [(1->4)-alpha-D-glucosyl](n+1) + ADP + H(+) [RHEA:18189]
